Organism: Saccharopolyspora rhizosphaerae. Proteins placed by automatic annotation (unreviewed entries).

Sub-pathway: 1-deoxy-D-xylulose 5-phosphate from D-glyceraldehyde 3-phosphate and pyruvate
Step 1 of 1: 1-deoxy-D-xylulose-5-phosphate synthase (EC 2.2.1.7). Genes: dxs (EIL87_18930, A0A3R8PYT2)
  D-glyceraldehyde 3-phosphate + pyruvate + H(+) = 1-deoxy-D-xylulose 5-phosphate + CO2 [RHEA:12605]

Pathway: 1-deoxy-D-xylulose 5-phosphate biosynthesis (metabolic intermediate biosynthesis) in Saccharopolyspora rhizosphaerae.
